Pathway: Inositol phosphate metabolism - Streptomyces violaceoruber
KEGG pathway svu00562
Organism: Streptomyces violaceoruber (Prokaryotes > Bacteria > Actinomycetota > Streptomyces)
The steps and any description are KEGG's general ones. This genome's genes are matched to them by orthology.
Class: Metabolism > Carbohydrate metabolism

[Reactions]
* 1D-myo-Inositol 3-phosphate => myo-Inositol. 1D-myo-Inositol 3-phosphate + H2O <=> myo-Inositol + Orthophosphate (R01187, EC 3.1.3.25). Catalysed by myo-inositol-1(or 4)-monophosphatase: B1H20_08655, B1H20_27675.
* 1-Phosphatidyl-D-myo-inositol => Inositol 1-phosphate. 1-Phosphatidyl-D-myo-inositol + H2O <=> Inositol 1-phosphate + 1,2-Diacyl-sn-glycerol (R03332, EC 3.1.4.3). Catalysed by phospholipase C: B1H20_25975.
* Inositol 1-phosphate => myo-Inositol. Inositol 1-phosphate + H2O <=> myo-Inositol + Orthophosphate (R01185, EC 3.1.3.25). Catalysed by myo-inositol-1(or 4)-monophosphatase: B1H20_08655, B1H20_27675.
* 1D-myo-Inositol 3-phosphate => 1-Phosphatidyl-1D-myo-inositol 3-phosphate. 1D-myo-Inositol 3-phosphate + CDP-diacylglycerol <=> 1-Phosphatidyl-1D-myo-inositol 3-phosphate + CMP (R13328, EC 2.7.8.-). Catalysed by phosphatidylinositol phosphate synthase: B1H20_04560.
* myo-Inositol 4-phosphate => myo-Inositol. myo-Inositol 4-phosphate + H2O <=> myo-Inositol + Orthophosphate (R01186, EC 3.1.3.25). Catalysed by myo-inositol-1(or 4)-monophosphatase: B1H20_08655, B1H20_27675.
* D-Glucose 6-phosphate <=> 1D-myo-Inositol 3-phosphate (R07324, EC 5.5.1.4). Catalysed by myo-inositol-1-phosphate synthase: B1H20_17255, B1H20_30685.
